A KEGG organism pathway
Organism: Psychrobacter noctis (Prokaryotes > Bacteria > other Gammaproteobacteria > Psychrobacter)
Projected from a reference pathway through KEGG orthologs, so not all of it need apply to this organism.
Only part of this genome's gene assignments is listed here.

[Reactions]
* (2S,4S)-4-Hydroxy-2,3,4,5-tetrahydrodipicolinate => 2,3,4,5-Tetrahydrodipicolinate. 2,3,4,5-Tetrahydrodipicolinate + NAD+ + H2O <=> (2S,4S)-4-Hydroxy-2,3,4,5-tetrahydrodipicolinate + NADH + H+ (R04198, EC 1.17.1.8). Catalysed by 4-hydroxy-tetrahydrodipicolinate reductase: dapB (IEE84_00145).
* (2S,4S)-4-Hydroxy-2,3,4,5-tetrahydrodipicolinate => 2,3,4,5-Tetrahydrodipicolinate. 2,3,4,5-Tetrahydrodipicolinate + NADP+ + H2O <=> (2S,4S)-4-Hydroxy-2,3,4,5-tetrahydrodipicolinate + NADPH + H+ (R04199, EC 1.17.1.8). Catalysed by 4-hydroxy-tetrahydrodipicolinate reductase: dapB.

The pathway described above: Monobactam biosynthesis - Psychrobacter noctis
KEGG pathway pnoc00261
Class: Metabolism > Biosynthesis of other secondary metabolites
